EMBL GEMs Paenibacillus yonginensis DCY84: Transport
Organism: Paenibacillus yonginensis DCY84
96 reactions and 121 genes.
The model file names no subsystems; reactions are grouped by the subsystem or pathway that their identifiers have in BiGG, VMH, KEGG or MetaCyc, so a group may be only a fragment of its pathway.

reaction | equation | compartment | EC | gene rule | PMID
2 Phosphoglycolate transport inout via proton symport | H+ [extracellular space] + 2-Phosphoglycolate [extracellular space] <=> 2-Phosphoglycolate [cytosol] + H+ [cytosol] | several | - | - | -
3  AMP transport inout via proton symport | 3'-AMP [extracellular space] + H+ [extracellular space] <=> H+ [cytosol] + 3'-AMP [cytosol] | several | - | - | -
3  CMP transport in via proton symport | 3'-cmp [extracellular space] + H+ [extracellular space] <=> H+ [cytosol] + 3'-cmp [cytosol] | several | - | - | -
Guanosine 3  phsophate transport inout via proton symport | 3'-GMP [extracellular space] + H+ [extracellular space] <=> H+ [cytosol] + 3'-GMP [cytosol] | several | - | - | -
3  UMP transport in via proton symport | 3'-UMP [extracellular space] + H+ [extracellular space] <=> H+ [cytosol] + 3'-UMP [cytosol] | several | - | - | -
5 Methylthio D ribose transport inout via proton symport | 5-Methylthio-D-ribose [extracellular space] + H+ [extracellular space] <=> 5-Methylthio-D-ribose [cytosol] + H+ [cytosol] | several | - | - | -
L arabinitol transport via passive diffusion | L Arabinitol [extracellular space] <=> L Arabinitol [cytosol] | several | - | - | -
N-Acetyl-D-glucosamine transport via PEP:Pyr PTS | Phosphoenolpyruvate [cytosol] + N-Acetyl-D-glucosamine [extracellular space] => N-Acetyl-D-glucosamine 6-phosphate [cytosol] + Pyruvate [cytosol] | several | - | (WP_068694728.1 and WP_068697016.1 and WP_068697017.1) or (WP_068694728.1 and WP_068698756.1 and WP_068700572.1) | -
Agmatine/putrescine antiporter (periplasm) | Putrescine [cytosol] + Agmatine [periplasm] <=> Agmatine [cytosol] + Putrescine [periplasm] | several | - | WP_068694998.1 or WP_068700445.1 | -
L-arabinose transport via ABC system | ATP [cytosol] + H2O [cytosol] + L-Arabinose [extracellular space] => ADP [cytosol] + L-Arabinose [cytosol] + H+ [cytosol] + Phosphate [cytosol] | several | 3.6.3.17 | WP_068697980.1 or (WP_068699540.1 and WP_068699542.1 and WP_068699544.1) | -
Arbutin transport via PEPPyr PTS | Phosphoenolpyruvate [cytosol] + Arbutin [extracellular space] => Arbutin 6-phosphate [cytosol] + Pyruvate [cytosol] | several | - | WP_068697016.1 and WP_068697017.1 and WP_068697790.1 | -
Beta Alanine transport in via proton symport | Beta-Alanine [extracellular space] + H+ [extracellular space] => Beta-Alanine [cytosol] + H+ [cytosol] | several | - | WP_068694998.1 | -
Calcium efflux  via ABC system | ATP [cytosol] + Calcium [cytosol] + H2O [cytosol] => ADP [cytosol] + H+ [cytosol] + Phosphate [cytosol] + Calcium [extracellular space] | several | 3.6.3, 3.6.3.8 | WP_068696224.1 | -
Calcium transport inout via proton antiporter | Calcium [cytosol] + H+ [extracellular space] <=> H+ [cytosol] + Calcium [extracellular space] | several | - | WP_068696250.1 | -
Cadmium transport out via ABC system | ATP [cytosol] + Cadmium [cytosol] + H2O [cytosol] => ADP [cytosol] + H+ [cytosol] + Phosphate [cytosol] + Cadmium [extracellular space] | several | 3.6.3.46 | WP_068697935.1 or WP_083180359.1 | -
Cadminum transport out via antiport | Cadmium [cytosol] + H+ [extracellular space] + Potassium [extracellular space] => H+ [cytosol] + Potassium [cytosol] + Cadmium [extracellular space] | several | - | WP_068696984.1 | -
Choline sulfate transport in via ABC system | ATP [cytosol] + H2O [cytosol] + Choline sulfate [extracellular space] => ADP [cytosol] + H+ [cytosol] + Phosphate [cytosol] + Choline sulfate [cytosol] | several | - | - | -
Citrate transport in via Ni complex | Citrate [extracellular space] + H+ [extracellular space] + Nickel [extracellular space] => Citrate [cytosol] + H+ [cytosol] + Nickel [cytosol] | several | - | - | -
Chromate transport out via proton antiport | H+ [extracellular space] + Chromate [cytosol] => H+ [cytosol] + Chromate [extracellular space] | several | - | WP_068693804.1 | -
Cytosine transport in via proton symport | Cytosine [extracellular space] + H+ [extracellular space] => Cytosine [cytosol] + H+ [cytosol] | several | - | WP_068693739.1 | -
Copper export via ATPase | ATP [cytosol] + Cu2+ [cytosol] + H2O [cytosol] => ADP [cytosol] + H+ [cytosol] + Phosphate [cytosol] + Cu2+ [extracellular space] | several | 3.6.3.4 | WP_068699696.1 or WP_068700411.1 | -
D-alanine transport via proton symport | D-Alanine [extracellular space] + H+ [extracellular space] <=> D-Alanine [cytosol] + H+ [cytosol] | several | - | WP_068694998.1 or WP_068700445.1 | -
Dodecanoate transport via proton symport | Dodecanoate (n-C12:0) [periplasm] + H+ [periplasm] => Dodecanoate (n-C12:0) [cytosol] + H+ [cytosol] | several | - | - | -
Dextrin transport in via proton symport | H+ [extracellular space] + Dextrin [extracellular space] => H+ [cytosol] + Dextrin [cytosol] | several | - | - | -
Dipeptide transport via ABC system  cgly | ATP [cytosol] + H2O [cytosol] + Cys-Gly [extracellular space] => ADP [cytosol] + Cys-Gly [cytosol] + H+ [cytosol] + Phosphate [cytosol] | several | - | WP_068696458.1 and WP_068696460.1 and WP_068696462.1 and WP_068696464.1 | -
D-serine transport via proton symport | H+ [extracellular space] + D-Serine [extracellular space] <=> H+ [cytosol] + D-Serine [cytosol] | several | - | WP_068694998.1 or WP_068700445.1 | -
Iron (II) transport via ABC system | ATP [cytosol] + H2O [cytosol] + Fe2+ [extracellular space] => ADP [cytosol] + Fe2+ [cytosol] + H+ [cytosol] + Phosphate [cytosol] | several | - | WP_068695104.1 or WP_068697195.1 or WP_068698553.1 or (WP_068694885.1 and WP_068696520.1) | -
Ferric iron uptake, plasma membrane | Fe3+ [extracellular space] => Fe3+ [cytosol] | several | - | WP_068697340.1 and WP_083180308.1 and WP_099093093.1 | -
Formate transport in via proton symport | Formate [extracellular space] + H+ [extracellular space] => Formate [cytosol] + H+ [cytosol] | several | - | WP_068698580.1 | -
D-galactose transport via ABC system | ATP [cytosol] + H2O [cytosol] + D-Galactose [extracellular space] => ADP [cytosol] + D-Galactose [cytosol] + H+ [cytosol] + Phosphate [cytosol] | several | 3.6.3.17 | WP_068695783.1 | -
Galactitol transport via PEP:Pyr PTS | Phosphoenolpyruvate [cytosol] + Galactitol [extracellular space] => Galactitol 1-phosphate [cytosol] + Pyruvate [cytosol] | several | - | - | -
D-galacturonate transport via proton symport, reversible | D-Galacturonate [extracellular space] + H+ [extracellular space] <=> D-Galacturonate [cytosol] + H+ [cytosol] | several | - | WP_068695403.1 | -
D-glucosamine transport via PEP:Pyr PTS | Phosphoenolpyruvate [cytosol] + D-Glucosamine [extracellular space] => D-Glucosamine 6-phosphate [cytosol] + Pyruvate [cytosol] | several | - | WP_068694728.1 and WP_068697016.1 and WP_068697017.1 | -
D gluconate transport via proton symport | H+ [extracellular space] + D Gluconate [extracellular space] => H+ [cytosol] + D Gluconate [cytosol] | several | - | - | -
D-glucose transport via PEP:Pyr PTS | Phosphoenolpyruvate [cytosol] + D-Glucose [extracellular space] => D-Glucose 6-phosphate [cytosol] + Pyruvate [cytosol] | several | - | WP_068697016.1 and WP_068697017.1 and WP_068697018.1 | -
D-glucuronate transport via proton symport, reversible | D-Glucuronate [extracellular space] + H+ [extracellular space] <=> D-Glucuronate [cytosol] + H+ [cytosol] | several | - | WP_068693905.1 or WP_068695403.1 | -
L-glutamine transport via ABC system | ATP [cytosol] + H2O [cytosol] + L-Glutamine [extracellular space] => ADP [cytosol] + L-Glutamine [cytosol] + H+ [cytosol] + Phosphate [cytosol] | several | 3.6.3.21 | (WP_068697296.1 and WP_068697299.1 and WP_083180306.1) or (WP_068693867.1 and WP_068693869.1 and WP_068693870.1 and WP_068693872.1) | -
L-glutamate transport via ABC system | ATP [cytosol] + H2O [cytosol] + L-Glutamate [extracellular space] => ADP [cytosol] + L-Glutamate [cytosol] + H+ [cytosol] + Phosphate [cytosol] | several | 3.6.3.21 | WP_068695425.1 and WP_068695427.1 | -
L glutamate transport via proton symport  reversible | L-Glutamate [extracellular space] + H+ [extracellular space] <=> L-Glutamate [cytosol] + H+ [cytosol] | several | - | WP_068693346.1 | -
Glucan transport via ATP transporter | ATP [cytosol] + H2O [cytosol] + Beta-1,3/1,4-glucan (Barley, n=6, Glc beta1->3,4 Glc) [extracellular space] => ADP [cytosol] + H+ [cytosol] + Phosphate [cytosol] + Beta-1,3/1,4-glucan (Barley, n=6, Glc beta1->3,4 Glc) [cytosol] | several | - | - | -
Glucan transport via ATP transporter | ATP [cytosol] + H2O [cytosol] + Beta-1,3/1,4-glucan (Barley, n=4, Glc beta1->3,4 Glc) [extracellular space] => ADP [cytosol] + H+ [cytosol] + Phosphate [cytosol] + Beta-1,3/1,4-glucan (Barley, n=4, Glc beta1->3,4 Glc) [cytosol] | several | - | - | -
Na+/glutamate symport | L-Glutamate [extracellular space] + Sodium [extracellular space] => L-Glutamate [cytosol] + Sodium [cytosol] | several | - | WP_068693346.1 | -
Glycine betaine transport via ABC system | ATP [cytosol] + H2O [cytosol] + Glycine betaine [extracellular space] => ADP [cytosol] + Glycine betaine [cytosol] + H+ [cytosol] + Phosphate [cytosol] | several | - | WP_068693793.1 and WP_068693796.1 and WP_068693798.1 | -
Glycine betaine transport via proton symport, reversible | Glycine betaine [extracellular space] + H+ [extracellular space] <=> Glycine betaine [cytosol] + H+ [cytosol] | several | - | WP_068695051.1 | -
Sn-Glycerol 3-phosphate transport via ABC system | ATP [cytosol] + H2O [cytosol] + Glycerol 3-phosphate [extracellular space] => ADP [cytosol] + Glycerol 3-phosphate [cytosol] + H+ [cytosol] + Phosphate [cytosol] | several | 3.6.3.20 | WP_068694401.1 and WP_068694402.1 and WP_068694403.1 | -
Hexadecanoate transport via proton symport | H+ [periplasm] + Hexadecanoate (n-C16:0) [periplasm] => H+ [cytosol] + Hexadecanoate (n-C16:0) [cytosol] | several | - | WP_068698533.1 | -
L histidine reversible transport via proton symport | H+ [extracellular space] + L-Histidine [extracellular space] <=> H+ [cytosol] + L-Histidine [cytosol] | several | - | WP_068700445.1 | -
Hydroquinone transport inout via proton symport | H+ [extracellular space] + Hydroquinone [extracellular space] <=> H+ [cytosol] + Hydroquinone [cytosol] | several | - | - | -
Indoleacetaldehyde transport  extracellular | Indole 3 acetaldehyde [cytosol] <=> Indole 3 acetaldehyde [extracellular space] | several | - | - | -
Inositol transport in via proton symport | H+ [extracellular space] + Myo-Inositol [extracellular space] <=> H+ [cytosol] + Myo-Inositol [cytosol] | several | - | - | -
Potassium ABC transporter | ATP [cytosol] + H2O [cytosol] + Potassium [extracellular space] => ADP [cytosol] + H+ [cytosol] + Potassium [cytosol] + Phosphate [cytosol] | several | 3.6.3.12 | WP_068696679.1 and WP_068696681.1 and WP_068700616.1 | -
Lactose transport via ABC system (import) | ATP [cytosol] + H2O [cytosol] + Lactose [extracellular space] => ADP [cytosol] + H+ [cytosol] + Lactose [cytosol] + Phosphate [cytosol] | several | - | (WP_068693327.1 and WP_068695570.1 and WP_068696991.1) or (WP_068697719.1 and WP_068697720.1 and WP_068697728.1) | -
Laminoribiose transport via ABC-transporter | ATP [cytosol] + H2O [cytosol] + Laminaribiose [extracellular space] => ADP [cytosol] + H+ [cytosol] + Phosphate [cytosol] + Laminaribiose [cytosol] | several | - | - | -
L lysine transport out via proton antiport reversible | L-Lysine [cytosol] + H+ [extracellular space] => H+ [cytosol] + L-Lysine [extracellular space] | several | - | WP_068695011.1 or WP_068700447.1 | -
Maltose transport via ABC system | ATP [cytosol] + H2O [cytosol] + Maltose [extracellular space] => ADP [cytosol] + H+ [cytosol] + Maltose [cytosol] + Phosphate [cytosol] | several | 3.6.3.19 | (WP_068693853.1 and WP_068697750.1 and WP_068700944.1) or (WP_068699676.1 and WP_068699678.1 and WP_068699681.1) | -
MALTHPabc | ATP [cytosol] + H2O [cytosol] + Maltoheptaose [extracellular space] => ADP [cytosol] + H+ [cytosol] + Maltoheptaose [cytosol] + Phosphate [cytosol] | several | - | - | -
Mannotetraose transport via ABC transporter | ATP [cytosol] + H2O [cytosol] + Mannotetraose [extracellular space] => ADP [cytosol] + H+ [cytosol] + Phosphate [cytosol] + Mannotetraose [cytosol] | several | - | - | -
L-methionine transport via ABC system | ATP [cytosol] + H2O [cytosol] + L-Methionine [extracellular space] => ADP [cytosol] + H+ [cytosol] + L-Methionine [cytosol] + Phosphate [cytosol] | several | - | WP_068697499.1 and WP_068697501.1 and WP_068697503.1 | -
L methionine S oxide transport via ABC system | ATP [cytosol] + H2O [cytosol] + L Methionine S oxide [extracellular space] => ADP [cytosol] + H+ [cytosol] + Phosphate [cytosol] + L Methionine S oxide [cytosol] | several | - | WP_068697499.1 and WP_068697501.1 and WP_068697503.1 | -
Magnesium transport in/out via permease (no H+) | Magnesium [extracellular space] => Magnesium [cytosol] | several | - | WP_068693275.1 or WP_068694188.1 or WP_068697892.1 | -
Mannitol transport via PEP:Pyr PTS | Phosphoenolpyruvate [cytosol] + D-Mannitol [extracellular space] => D-Mannitol 1-phosphate [cytosol] + Pyruvate [cytosol] | several | - | (WP_068694689.1 and WP_068697016.1 and WP_068697017.1) or (WP_068694689.1 and WP_068698756.1 and WP_068700572.1) | -
Manganese transport in via proton symport | H+ [extracellular space] + Mn2+ [extracellular space] => H+ [cytosol] + Mn2+ [cytosol] | several | - | WP_068693630.1 | -
Molybdate transport via ABC system | ATP [cytosol] + H2O [cytosol] + Molybdate [extracellular space] => ADP [cytosol] + H+ [cytosol] + Molybdate [cytosol] + Phosphate [cytosol] | several | 3.6.3.29 | WP_068693638.1 and WP_068693640.1 and WP_068693642.1 | -
Ammonia ireversible transport (periplasm) | H+ [periplasm] + Ammonium [periplasm] => H+ [cytosol] + Ammonium [cytosol] | several | - | WP_068694455.1 | -
Nitrate transport in via proton symport | H+ [extracellular space] + Nitrate [extracellular space] => H+ [cytosol] + Nitrate [cytosol] | several | - | WP_068694826.1 | -
O-antigen unit (O5) translocase | H+ [periplasm] + Undecaprenyl diphosphate galactose-rhamnose-mannose-abequose-acetyl [cytosol] => H+ [cytosol] + Undecaprenyl diphosphate galactose-rhamnose-mannose-abequose-acetyl [periplasm] | several | - | - | -
O-antigen unit (O5) translocase | Undecaprenyl diphosphate galactose-rhamnose-mannose-abequose-acetyl [periplasm] => Undecaprenyl diphosphate galactose-rhamnose-mannose-abequose-acetyl [extracellular space] | several | - | - | -
Octadecanoate transport via proton symport | H+ [periplasm] + Octadecanoate (n-C18:0) [periplasm] => H+ [cytosol] + Octadecanoate (n-C18:0) [cytosol] | several | - | - | -
Octadecenoate transport via proton symport | H+ [periplasm] + Octadecenoate (n-C18:1) [periplasm] => H+ [cytosol] + Octadecenoate (n-C18:1) [cytosol] | several | - | - | -
Ornithine transport in via proton symport | H+ [extracellular space] + L Ornithine [extracellular space] => H+ [cytosol] + L Ornithine [cytosol] | several | - | WP_068695029.1 | -
L phenylalanine reversible transport via proton symport | H+ [extracellular space] + L-Phenylalanine [extracellular space] <=> H+ [cytosol] + L-Phenylalanine [cytosol] | several | - | WP_068694998.1 or WP_068700445.1 | -
Phosphate transport via ABC system | ATP [cytosol] + H2O [cytosol] + Phosphate [extracellular space] => ADP [cytosol] + H+ [cytosol] + 2 Phosphate [cytosol] | several | 3.6.3.27 | WP_068694370.1 or (WP_068693781.1 and WP_068693783.1 and WP_068693785.1 and WP_068693786.1 and WP_068694370.1) | -
Phosphate transport in/out via three Na+ symporter | 3 Sodium [extracellular space] + Phosphate [extracellular space] => 3 Sodium [cytosol] + Phosphate [cytosol] | several | - | WP_068696545.1 | -
Raffinose transport in via proton symport | H+ [extracellular space] + Raffinose [extracellular space] => H+ [cytosol] + Raffinose [cytosol] | several | - | - | -
L serine reversible transport via proton symport | H+ [extracellular space] + L-Serine [extracellular space] <=> H+ [cytosol] + L-Serine [cytosol] | several | - | WP_068694998.1 | -
Sulfate transport in via proton symport | H+ [extracellular space] + Sulfate [extracellular space] => H+ [cytosol] + Sulfate [cytosol] | several | - | WP_068693823.1 or WP_083180485.1 | -
Spermidine transport via ABC system | ATP [cytosol] + H2O [cytosol] + Spermidine [extracellular space] => ADP [cytosol] + H+ [cytosol] + Phosphate [cytosol] + Spermidine [cytosol] | several | 3.6.3.31 | WP_068699508.1 and WP_068699511.1 and WP_068699514.1 and WP_068699516.1 | -
Sulfur diffusion | Sulfur [extracellular space] <=> Sulfur [cytosol] | several | - | none (spontaneous) | -
Trehalose transport via PEP:Pyr PTS | Phosphoenolpyruvate [cytosol] + Trehalose [extracellular space] => Pyruvate [cytosol] + Alpha,alpha'-Trehalose 6-phosphate [cytosol] | several | 2.7.1.69 | WP_068697016.1 and WP_068697017.1 and WP_068697600.1 | -
L tryptophan reversible transport via proton symport | H+ [extracellular space] + L-Tryptophan [extracellular space] <=> H+ [cytosol] + L-Tryptophan [cytosol] | several | - | WP_068700445.1 | -
Tetradecanoate transport via proton symport | H+ [periplasm] + Tetradecanoate (n-C14:0) [periplasm] => H+ [cytosol] + Tetradecanoate (n-C14:0) [cytosol] | several | - | - | -
L tyrosine reversible transport via proton symport | H+ [extracellular space] + L-Tyrosine [extracellular space] <=> H+ [cytosol] + L-Tyrosine [cytosol] | several | - | WP_068694998.1 or WP_068700445.1 | -
Uracil transport in via proton symport | H+ [extracellular space] + Uracil [extracellular space] => H+ [cytosol] + Uracil [cytosol] | several | - | WP_068697148.1 | -
Xylotriose ABC transport | ATP [cytosol] + H2O [cytosol] + Xylotriose [extracellular space] => ADP [cytosol] + H+ [cytosol] + Phosphate [cytosol] + Xylotriose [cytosol] | several | - | - | -
D-xylose transport via ABC system | ATP [cytosol] + H2O [cytosol] + D-Xylose [extracellular space] => ADP [cytosol] + H+ [cytosol] + Phosphate [cytosol] + D-Xylose [cytosol] | several | - | (WP_068694488.1 and WP_068694489.1 and WP_083180123.1) or (WP_068693921.1 and WP_068699112.1 and WP_068700281.1 and WP_083180510.1 and WP_099093056.1) | -
Oligo-xylan ABC transport | ATP [cytosol] + H2O [cytosol] + Xylan (4 backbone units, 1 glcur side chain) [extracellular space] => ADP [cytosol] + H+ [cytosol] + Phosphate [cytosol] + Xylan (4 backbone units, 1 glcur side chain) [cytosol] | several | - | WP_068693921.1 and WP_068699112.1 and WP_068700281.1 and WP_083180510.1 and WP_099093056.1 | -
Xylobiose ABC transport | ATP [cytosol] + H2O [cytosol] + Xylobiose [extracellular space] => ADP [cytosol] + H+ [cytosol] + Phosphate [cytosol] + Xylobiose [cytosol] | several | - | - | -
D-xylose transport in via proton symport | H+ [extracellular space] + D-Xylose [extracellular space] => H+ [cytosol] + D-Xylose [cytosol] | several | - | WP_068693448.1 | -
Cobalt transport via ABC system | ATP [cytosol] + H2O [cytosol] + Co2+ [extracellular space] => ADP [cytosol] + Co2+ [cytosol] + H+ [cytosol] + Phosphate [cytosol] | several | - | WP_068699838.1 and WP_068699840.1 and WP_083180479.1 | -
Cobalt (Co+2) transport via diffusion (extracellular to cytoplasm) | Co2+ [cytosol] <=> Co2+ [extracellular space] | several | - | WP_068694188.1 | -
Nitrite transport in via proton symport, reversible | H+ [extracellular space] + Nitrite [extracellular space] <=> H+ [cytosol] + Nitrite [cytosol] | several | - | WP_083180584.1 | -
Nitrite transport out via proton antiport | Nitrite [cytosol] + H+ [extracellular space] => H+ [cytosol] + Nitrite [extracellular space] | several | - | WP_083180584.1 | -
D-ribose transport via ABC system | ATP [cytosol] + H2O [cytosol] + D-Ribose [extracellular space] => ADP [cytosol] + H+ [cytosol] + Phosphate [cytosol] + D-Ribose [cytosol] | several | 3.6.3.17 | WP_068698075.1 and WP_068698077.1 and WP_068698079.1 and WP_068698081.1 | -
D ribose transport out via ABC system | ATP [cytosol] + H2O [cytosol] + D-Ribose [cytosol] => ADP [cytosol] + H+ [cytosol] + Phosphate [cytosol] + D-Ribose [extracellular space] | several | - | WP_068698075.1 and WP_068698077.1 and WP_068698079.1 and WP_068698081.1 | -
Zinc transport out via antiport | Zinc [cytosol] + H+ [extracellular space] + Potassium [extracellular space] => H+ [cytosol] + Potassium [cytosol] + Zinc [extracellular space] | several | - | WP_068696984.1 | -
Zinc transport via ABC system | ATP [cytosol] + H2O [cytosol] + Zinc [extracellular space] => ADP [cytosol] + H+ [cytosol] + Phosphate [cytosol] + Zinc [cytosol] | several | 3.6.3.5 | WP_068694780.1 and WP_068694781.1 and WP_068695366.1 | -